Glycolysis in Galbula dea

Class: Carbohydrate degradation. Proteins placed by automatic annotation (unreviewed entries).

Sub-pathway: D-glyceraldehyde 3-phosphate and glycerone phosphate from D-glucose
Step 1 of 4: hexokinase (EC 2.7.1.1); glucokinase (EC 2.7.1.2). Genes: Hk1 (GALDEA_R00279, A0A7K9T4A3), Hk2_1 (GALDEA_R10183, A0A7K9TD12)
  D-glucose + ATP = D-glucose 6-phosphate + ADP + H(+) [RHEA:17825]
  a D-hexose + ATP = a D-hexose 6-phosphate + ADP + H(+) [RHEA:22740]
  D-fructose + ATP = D-fructose 6-phosphate + ADP + H(+) [RHEA:16125]
Step 1 of 4: hexokinase (EC 2.7.1.1); glucokinase (EC 2.7.1.2); mannokinase (EC 2.7.1.7). Genes: Hk2_0 (GALDEA_R06101, A0A7K9SUU0), Gck (GALDEA_R00990, A0A7K9TEK5)
  D-glucose + ATP = D-glucose 6-phosphate + ADP + H(+) [RHEA:17825]
  a D-hexose + ATP = a D-hexose 6-phosphate + ADP + H(+) [RHEA:22740]
  D-fructose + ATP = D-fructose 6-phosphate + ADP + H(+) [RHEA:16125]
  D-mannose + ATP = D-mannose 6-phosphate + ADP + H(+) [RHEA:11028]
Step 2 of 4: glucose-6-phosphate isomerase (EC 5.3.1.9). Genes: Gpi (GALDEA_R00930, A0A7K9T5L0)
  alpha-D-glucose 6-phosphate = beta-D-fructose 6-phosphate [RHEA:11816]
Step 3 of 4: 6-phosphofructokinase (EC 2.7.1.11). Genes: Pfkp (GALDEA_R01749, A0A7K9SFZ4), Pfkl (GALDEA_R03394, A0A7K9SK91), Pfkm_0 (GALDEA_R07283, A0A7K9TBJ1), Pfkm_1 (GALDEA_R07284, A0A7K9TE13)
  beta-D-fructose 6-phosphate + ATP = beta-D-fructose 1,6-bisphosphate + ADP + H(+) [RHEA:16109]
Step 4 of 4: fructose-bisphosphate aldolase (EC 4.1.2.13). Genes: Aldob (GALDEA_R12004, A0A7K9SF11), Aldoc (GALDEA_R12456, A0A7K9SQ10)
  beta-D-fructose 1,6-bisphosphate = D-glyceraldehyde 3-phosphate + dihydroxyacetone phosphate [RHEA:14729]

Sub-pathway: D-glyceraldehyde 3-phosphate from glycerone phosphate
Step 1 of 1: triose-phosphate isomerase (EC 5.3.1.1); methylglyoxal synthase (EC 4.2.3.3). Genes: Tpi1 (GALDEA_R00156, A0A7K9SH53)
  D-glyceraldehyde 3-phosphate = dihydroxyacetone phosphate [RHEA:18585]
  dihydroxyacetone phosphate = methylglyoxal + phosphate [RHEA:17937]

Sub-pathway: pyruvate from D-glyceraldehyde 3-phosphate
Step 1 of 5: glyceraldehyde-3-phosphate dehydrogenase (phosphorylating) (EC 1.2.1.12); glyceraldehyde-3-phosphate dehydrogenase (NAD(P)(+)) (phosphorylating) (EC 1.2.1.59). Genes: Gapdh (GALDEA_R00179, A0A7K9SIC0)
  D-glyceraldehyde 3-phosphate + phosphate + NAD(+) = (2R)-3-phospho-glyceroyl phosphate + NADH + H(+) [RHEA:10300]
  S-nitroso-L-cysteinyl-[GAPDH] + L-cysteinyl-[protein] = L-cysteinyl-[GAPDH] + S-nitroso-L-cysteinyl-[protein] [RHEA:66684]
Step 2 of 5: phosphoglycerate kinase (EC 2.7.2.3). Genes: Pgk (GALDEA_R14517, A0A7K9SPT6)
  (2R)-3-phosphoglycerate + ATP = (2R)-3-phospho-glyceroyl phosphate + ADP [RHEA:14801]
Step 4 of 5: phosphopyruvate hydratase (EC 4.2.1.11). Genes: Eno4 (GALDEA_R02243, A0A7K9SSZ1), Eno1 (GALDEA_R13298, A0A7K9T295)
  (2R)-2-phosphoglycerate = phosphoenolpyruvate + H2O [RHEA:10164]
Step 5 of 5: pyruvate kinase (EC 2.7.1.40). Genes: Pkm (GALDEA_R11485, A0A7K9SH41)
  pyruvate + ATP = phosphoenolpyruvate + ADP + H(+) [RHEA:18157]

Not placed at a step:
Other members. Genes: Eno2 (GALDEA_R00157, A0A7K9SG56)
